# Photosynthesis - antenna proteins - Citrus x clementina (clementine)
KEGG pathway cic00196
Organism: Citrus x clementina (clementine) (Eukaryotes > Plants > Eudicots > Rue family)
The steps and any description are KEGG's general ones. This genome's genes are matched to them by orthology.
Class: Metabolism > Energy metabolism

[Genes]
CICLE_v10032568mg: hypothetical protein [K08907]
CICLE_v10031886mg: hypothetical protein [K08908]
CICLE_v10009205mg: hypothetical protein [K08908]
CICLE_v10002129mg: hypothetical protein [K08909]
CICLE_v10021861mg: hypothetical protein [K08910]
CICLE_v10002178mg: hypothetical protein [K08911]
CICLE_v10033802mg: hypothetical protein [K08912]
CICLE_v10016287mg: hypothetical protein [K08912]
CICLE_v10016074mg: hypothetical protein [K08912]
CICLE_v10016286mg: hypothetical protein [K08912]
CICLE_v10016280mg: hypothetical protein [K08913]
CICLE_v10009198mg: hypothetical protein [K08914]
CICLE_v10012370mg: hypothetical protein [K08915]
CICLE_v10032377mg: hypothetical protein [K08915]
CICLE_v10021452mg: hypothetical protein [K08916]
CICLE_v10029116mg: hypothetical protein [K08917]
CICLE_v10006886mg: hypothetical protein [K14172]
